A KEGG organism pathway
Organism: Ornithorhynchus anatinus (platypus) (Eukaryotes > Animals > Mammals > Monotremata)
Projected from a reference pathway through KEGG orthologs, so not all of it need apply to this organism.

Interactions and regulation (reference wiring, genes placed by orthology)
- EP300/CREBBP binds HIF1A/EPAS1.
- HIF1A/EPAS1 induces expression of SLC2A1, VEGFA, TGFB1/TGFB2/TGFB3, PDGFB and TGFA.
- EGLN3/EGLN2/EGLN1 activates HIF1A/EPAS1.
- ARNT/ARNT2 binds HIF1A/EPAS1.
- HGF activates MET.
- MET activates GAB1 by phosphorylation.
- MET activates GRB2.
- GRB2 activates SOS1/SOS2.
- GAB1 activates PIK3CA group (PIK3CA, PIK3CD, PIK3CG, PIK3CB, PIK3R2, PIK3R3, PIK3R5, PIK3R1, 100084726 [PIK3R1_2_3]), CRKL/CRK, PTPN11/100081506 [PTPN11]/100086381 [PTPN11] and GRB2.
- PTPN11/100081506 [PTPN11]/100086381 [PTPN11] acts indirectly on MAPK1/MAPK3.
- MAPK1/MAPK3 activates ETS1 by phosphorylation.
- CRKL/CRK activates RAPGEF1.
- RAPGEF1 activates RAP1A/RAP1B.
- PIK3CA group acts indirectly on AKT1/AKT3/AKT2.
- AKT1/AKT3/AKT2 inhibits BAD.
- BRAF/RAF1/ARAF activates MAP2K1/MAP2K2 by phosphorylation.
- MAP2K1/MAP2K2 activates MAPK1/MAPK3 by phosphorylation.
- RAC1 activates PAK1 group (PAK1, PAK2, PAK3, PAK4, PAK5, PAK6).
- CDC42 activates PAK1 group.
- Fumarate inhibits EGLN3/EGLN2/EGLN1.

Genes
- PIK3CA (100073788): phosphatidylinositol-4 [K00922; EC 2.7.1.153]
- PIK3CD (100074273): phosphatidylinositol 4,5-bisphosphate 3-kinase catalytic subunit delta isoform isoform X1 [K00922; EC 2.7.1.153]
- PIK3CG (100078046): phosphatidylinositol-4 [K00922; EC 2.7.1.153]
- PIK3CB (100086270): phosphatidylinositol-4,5-bisphosphate 3-kinase, catalytic subunit beta [K00922; EC 2.7.1.153]
- FH (100083629): fumarate hydratase [K01679; EC 4.2.1.2]
- BAD (114810030): bcl2-associated agonist of cell death [K02158]
- PIK3R2 (100080187): phosphoinositide-3-kinase, regulatory subunit 2 (beta) [K02649]
- PIK3R3 (100082075): phosphatidylinositol 3-kinase regulatory subunit gamma-like [K02649]
- PIK3R5 (100084050): phosphoinositide 3-kinase regulatory subunit 5-like [K02649]
- 100084726: phosphatidylinositol 3-kinase regulatory subunit alpha-like [K02649]
- PIK3R1 (103167126): phosphatidylinositol 3-kinase regulatory subunit alpha [K02649]
- ETS1 (100073925): protein C-ets-1 isoform X1 [K02678]
- HRAS (114809992): GTPase HRas [K02833]
- SOS1 (100078989): son of sevenless homolog 1 (Drosophila) [K03099]
- SOS2 (100084645): son of sevenless homolog 2 (Drosophila) [K03099]
- RBX1 (100076928): RING-box protein 1-like [K03868; EC 2.3.2.32]
- CUL2 (100074001): cullin 2 [K03870]
- 100074049: uncharacterized LOC100074049 [K03871]
- VHL (114806529): von Hippel-Lindau disease tumor suppressor isoform X1 [K03871]
- ELOC (100086920): transcription elongation factor B polypeptide 1-like [K03872]
- ELOB (100090222): transcription elongation factor B polypeptide 2-like [K03873]
- RAP1A (100076731): ras-related protein Rap-1A [K04353]
- GRB2 (100075806): growth factor receptor-bound protein 2-B-like [K04364]
- BRAF (100086380): serine/threonine-protein kinase B-raf-like [K04365; EC 2.7.11.1]
- RAF1 (100089456): RAF proto-oncogene serine/threonine-protein kinase-like [K04366; EC 2.7.11.1]
- MAP2K1 (100080362): dual specificity mitogen-activated protein kinase kinase 1-like [K04368; EC 2.7.12.2]
- MAP2K2 (100087942): dual specificity mitogen-activated protein kinase kinase 2-like [K04369; EC 2.7.12.2]
- MAPK1 (100085480): mitogen-activated protein kinase 1-like [K04371; EC 2.7.11.24]
- MAPK3 (100086487): mitogen-activated protein kinase 3 [K04371; EC 2.7.11.24]
- RAC1 (100076220): ras-related C3 botulinum toxin substrate 1-like [K04392]
- CDC42 (100086186): cell division control protein 42 homolog [K04393]
- PAK1 (100086384): serine/threonine-protein kinase PAK 1-like [K04409; EC 2.7.11.1]
- PAK2 (100075896): p21 protein (Cdc42/Rac)-activated kinase 2 [K04410; EC 2.7.11.1]
- CRKL (100076081): crk-like protein-like [K04438]
- CRK (100092854): adapter molecule crk-like [K04438]
- AKT1 (100081473): RAC-alpha serine/threonine-protein kinase-like [K04456; EC 2.7.11.1]
- AKT3 (100083320): RAC-gamma serine/threonine-protein kinase-like [K04456; EC 2.7.11.1]
- AKT2 (100090267): RAC-beta serine/threonine-protein kinase isoform X2 [K04456; EC 2.7.11.1]
- EP300 (100076960): histone acetyltransferase p300 isoform X1 [K04498; EC 2.3.1.48]
- CREBBP (100080510): CREB-binding protein-like [K04498; EC 2.3.1.48]
- MET (100079345): met proto-oncogene (hepatocyte growth factor receptor) [K05099; EC 2.7.10.1]
- VEGFA (100077009): vascular endothelial growth factor A-like [K05448]
- HGF (100074892): hepatocyte growth factor-like [K05460]
- PAK3 (100073584): serine/threonine-protein kinase PAK 3 isoform X3 [K05733; EC 2.7.11.1]
- PAK4 (103169124): serine/threonine-protein kinase PAK 4 isoform X1 [K05734; EC 2.7.11.1]
- PAK6 (100084781): serine/threonine-protein kinase PAK 6-like [K05735; EC 2.7.11.1]
- PAK5 (100084350): serine/threonine-protein kinase PAK 7-like [K05736; EC 2.7.11.1]
- RAPGEF1 (100075047): rap guanine nucleotide exchange factor 1-like [K06277]
- CDKN1A (114813305): cyclin-dependent kinase inhibitor 1 [K06625]
- 100081506: tyrosine-protein phosphatase non-receptor type 11-like [K07293; EC 3.1.3.48]
- 100086381: tyrosine-protein phosphatase non-receptor type 11-like [K07293; EC 3.1.3.48]
- PTPN11 (100089978): tyrosine-protein phosphatase non-receptor type 11-like [K07293; EC 3.1.3.48]
- SLC2A1 (100074548): solute carrier family 2, facilitated glucose transporter member 1 isoform X1 [K07299]
- KRAS (100085430): GTPase KRas-like [K07827]
- NRAS (100074671): GTPase NRas [K07828]
- RAP1B (100079331): ras-related protein Rap-1b-like [K07836]
- HIF1A (100080039): hypoxia-inducible factor 1-alpha-like [K08268]
- TGFA (100090413): protransforming growth factor alpha-like [K08774]
- ARAF (100084423): serine/threonine-protein kinase A-Raf-like [K08845; EC 2.7.11.1]
- EPAS1 (100091752): LOW QUALITY PROTEIN: endothelial PAS domain-containing protein 1 [K09095]
- ARNT (100088277): aryl hydrocarbon receptor nuclear translocator-like [K09097]
- TFE3 (100076328): transcription factor E3 [K09105]
- EGLN3 (100081498): egl nine homolog 3-like [K09592; EC 1.14.11.29]
- EGLN2 (100090709): prolyl hydroxylase EGLN2 [K09592; EC 1.14.11.29]
- EGLN1 (100092885): egl nine homolog 1-like [K09592; EC 1.14.11.29]
- GAB1 (100082582): GRB2-associated-binding protein 1-like [K09593]
- FLCN (100078773): folliculin [K09594]
- PRCC (103169137): proline-rich protein PRCC [K13105]
- TGFB1 (114812005): transforming growth factor beta-1 proprotein [K13375]
- TGFB2 (100080176): transforming growth factor beta-2-like [K13376]
- TGFB3 (100074840): transforming growth factor beta-3-like [K13377]
- ARNT2 (100092280): aryl hydrocarbon receptor nuclear translocator 2 isoform X3 [K15589]
- PDGFB (100085757): platelet-derived growth factor subunit B-like [K17386]

The pathway described above: Renal cell carcinoma - Ornithorhynchus anatinus (platypus)
KEGG pathway oaa05211
Class: Human Diseases > Cancer: specific types

Renal cell cancer (RCC) accounts for ~3% of human malignancies and its incidence appears to be rising. Although most cases of RCC seem to occur sporadically, an inherited predisposition to renal cancer accounts for 1-4% of cases. RCC is not a single disease, it has several morphological subtypes. Conventional RCC (clear cell RCC) accounts for ~80% of cases, followed by papillary RCC (10-15%), chromophobe RCC (5%), and collecting duct RCC (<1%). Genes potentially involved in sporadic neoplasms of each particular type are VHL, MET, BHD, and FH respectively. In the absence of VHL, hypoxia-inducible factor alpha (HIF-alpha) accumulates, leading to production of several growth factors, including vascular endothelial growth factor and platelet-derived growth factor. Activated MET mediates a number of biological effects including motility, invasion of extracellular matrix, cellular transformation, prevention of apoptosis and metastasis formation. Loss of functional FH leads to accumulation of fumarate in the cell, triggering inhibition of HPH and preventing targeted pVHL-mediated degradation of HIF-alpha. BHD mutations cause the Birt-Hogg-Dube syndrome and its associated chromophobe, hybrid oncocytic, and conventional (clear cell) RCC.
